Nitrotoluene degradation - Pseudomonas sp. StFLB209
KEGG pathway pses00633
Organism: Pseudomonas sp. StFLB209 (Prokaryotes > Bacteria > other Gammaproteobacteria > Pseudomonas)
Derived from the reference map by orthology, which does not show that the pathway is active here.
Class: Metabolism > Xenobiotics biodegradation and metabolism

## Reactions
  Trinitrotoluene => 4-Hydroxylamino-2,6-dinitrotoluene. Trinitrotoluene + 2 NADPH + 2 H+ <=> 4-Hydroxylamino-2,6-dinitrotoluene + 2 NADP+ + H2O (R08014, EC 1.-.-.-). Catalysed by N-ethylmaleimide reductase: nemA_2 (PSCI_0837).
  Trinitrotoluene => 4-Hydroxylamino-2,6-dinitrotoluene. Trinitrotoluene + 2 NADH + 2 H+ <=> 4-Hydroxylamino-2,6-dinitrotoluene + 2 NAD+ + H2O (R08017, EC 1.-.-.-). Catalysed by N-ethylmaleimide reductase: nemA_2.
  Trinitrotoluene => 2-Hydroxylamino-4,6-dinitrotoluene. Trinitrotoluene + 2 NADH + 2 H+ <=> 2-Hydroxylamino-4,6-dinitrotoluene + 2 NAD+ + H2O (R08042, EC 1.-.-.-). Catalysed by N-ethylmaleimide reductase: nemA_2.
